A KEGG organism pathway
Organism: Erythrobacter mangrovi (Prokaryotes > Bacteria > Alphaproteobacteria > Erythrobacter)
Derived from the reference map by orthology, which does not show that the pathway is active here.
Only part of this genome's gene assignments is listed here.

## Reactions
- Malonyl-CoA + Acyl-carrier protein => Malonyl-[acyl-carrier protein]. Malonyl-CoA + Acyl-carrier protein <=> CoA + Malonyl-[acyl-carrier protein] (R01626, EC 2.3.1.39). Catalysed by [acyl-carrier-protein] S-malonyltransferase: fabD (HQR01_10660).
- Apo-[acyl-carrier protein] => Acyl-carrier protein. CoA + Apo-[acyl-carrier protein] <=> Adenosine 3',5'-bisphosphate + Acyl-carrier protein (R01625, EC 2.7.8.7). Catalysed by holo-[acyl-carrier protein] synthase: HQR01_00315.

Name of this pathway: Mycolic acid biosynthesis - Erythrobacter mangrovi
KEGG pathway emv00074
Class: Metabolism > Lipid metabolism

Mycolic acids are alpha-alkyl, beta-hydroxy long-chain fatty acids, which are essential components of the cell walls of mycobacteria and related bacteria such as Nocardia and Rhodococcus. The structures of mycolic acids are composed of a meromycolic chain and an alpha-branch. Functional groups and carbon chain lengths vary depending on the genus, species and strain levels of bacteria. Corynebacteria also synthesize mycolic acids, called corynomycolic acids, which are shorter and less modified than mycobacterial mycolic acids. In mycobacteria, the biosynthetic pathway starts with de novo synthesis and elongation of fatty acids by FAS I and FAS II, respectively. FAS II products undergo further elongation, desaturation and modification to produce meromycolic acids, while carboxylation of very-long-chain acyl-CoA further elongated by FAS I yields carboxyacyl-CoA (alpha-branch). Mycolic beta-ketoester formed by condensation of the activated meromycolic chain and the carboxylated acyl chain, upon reduction, leads to the mature mycolate, TMM (trehalose monomycolate). Mycolyltransferase (Ag85) then catalyzes the transfer of a mycolate from TMM to the cell wall arabinogalactan and to other TMMs to form mAGP and TDM (trehalose dimycolate), respectively.
